Protein lipoylation via exogenous pathway in Caenorhabditis brenneri

Class: Protein modification. Proteins placed by automatic annotation (unreviewed entries).

Other members. Genes: CAEBREN_23149 (G0MLZ9), CAEBREN_20223 (G0PB98)
